A KEGG organism pathway
Organism: Moorella thermoacetica ATCC 39073 (Prokaryotes > Bacteria > Clostridia > Neomoorella)
Projected from a reference pathway through KEGG orthologs, so not all of it need apply to this organism.

## Reactions
* 1-Acyl-sn-glycerol 3-phosphate => Phosphatidate. Phosphatidate + CoA <=> 1-Acyl-sn-glycerol 3-phosphate + Acyl-CoA (R02241, EC 2.3.1.51). Catalysed by 1-acyl-sn-glycerol-3-phosphate acyltransferase: Moth_1330.
* Acyl phosphate + sn-Glycerol 3-phosphate => 1-Acyl-sn-glycerol 3-phosphate. Acyl phosphate + sn-Glycerol 3-phosphate <=> 1-Acyl-sn-glycerol 3-phosphate + Orthophosphate (R12241, EC 2.3.1.275). Catalysed by acyl phosphate:glycerol-3-phosphate acyltransferase: Moth_1321.
* 1,2-Diacyl-sn-glycerol => Phosphatidate. ATP + 1,2-Diacyl-sn-glycerol <=> ADP + Phosphatidate (R02240, EC 2.7.1.107). Catalysed by diacylglycerol kinase (ATP): Moth_0596.
* 1,2-Diacyl-sn-glycerol => 1,2-Diacyl-3-alpha-D-glucosyl-sn-glycerol. UDP-glucose + 1,2-Diacyl-sn-glycerol <=> UDP + 1,2-Diacyl-3-alpha-D-glucosyl-sn-glycerol (R10850, EC 2.4.1.337). Catalysed by 1,2-diacylglycerol 3-alpha-glucosyltransferase: Moth_1133.
* Glycerol <=> Glycerone. Glycerol + NAD+ <=> Glycerone + NADH + H+ (R01034, EC 1.1.1.6). Catalysed by glycerol dehydrogenase: Moth_0464.
* D-Glycerate => 2-Phospho-D-glycerate. D-Glycerate + ATP <=> 2-Phospho-D-glycerate + ADP (R08572, EC 2.7.1.165). Catalysed by glycerate 2-kinase: Moth_0404.
* Acyl-[acyl-carrier protein] => Acyl phosphate. Acyl-[acyl-carrier protein] + Orthophosphate <=> Acyl phosphate + Acyl-carrier protein (R12240, EC 2.3.1.274). Catalysed by phosphate acyltransferase: Moth_0944.

Name of this pathway: Glycerolipid metabolism - Moorella thermoacetica ATCC 39073
KEGG pathway mta00561
Class: Metabolism > Lipid metabolism
